L-glutamate biosynthesis via GLT pathway in Cordyceps javanica

Class: Amino-acid biosynthesis. Proteins placed by automatic annotation (unreviewed entries).

Sub-pathway: L-glutamate from 2-oxoglutarate and L-glutamine (NAD(+) route)
Step 1 of 1: glutamate synthase (NADH) (EC 1.4.1.14). Genes: IF1G_10927 (A0A545VJM4)
  2 L-glutamate + NAD(+) = L-glutamine + 2-oxoglutarate + NADH + H(+) [RHEA:13753]
